Polypeptide chain elongation in Ancylostoma ceylanicum

Class: Protein biosynthesis. Proteins placed by automatic annotation (unreviewed entries).

Other members. Genes: Acey_s0192.g1346 (Y032_0192g1346, A0A016SPH8), ANCCEY_05257 (A0A0D6LZY0)
